# Amino acid metabolism > biosynthesis > aspartate family > aspartate-derived amino acids > methionine

Organism: Trochodendron aralioides
Source: MapMan bin assignment (PLAZA 5.0)

Amino acid metabolism > biosynthesis > aspartate family > aspartate-derived amino acids > methionine > transsulfuration pathway (5):
TAR629G1050, TAR365G0180, TAR622G1345, TAR623G1659, TAR623G0149

Amino acid metabolism > biosynthesis > aspartate family > aspartate-derived amino acids > methionine > L-homocysteine S-methyltransferase activities (4):
- TAR371G0128
- TAR371G0149
- TAR623G0711
- TAR633G1012

Amino acid metabolism > biosynthesis > aspartate family > aspartate-derived amino acids > methionine > S-methylmethionine cycle (13):
TAR362G0067, TAR362G0185, TAR365G0541, TAR371G0616, TAR374G1391, TAR375G1138, TAR381G0848, TAR622G0928, TAR625G0992, TAR625G1114, TAR628G0038, TAR633G0813, TAR636G1329

Amino acid metabolism > biosynthesis > aspartate family > aspartate-derived amino acids > methionine > salvage pathway (11):
TAR624G0716, TAR362G0269, TAR381G0601, TAR362G0182, TAR369G0616, TAR627G0778, TAR627G0954, TAR633G0825, TAR625G0858, TAR624G0879, TAR625G0759

Identifier: 4.1.2.2.6
Parent bin: Amino acid metabolism > biosynthesis > aspartate family > aspartate-derived amino acids
Child terms with annotated genes: Amino acid metabolism > biosynthesis > aspartate family > aspartate-derived amino acids > methionine > transsulfuration pathway (5); Amino acid metabolism > biosynthesis > aspartate family > aspartate-derived amino acids > methionine > L-homocysteine S-methyltransferase activities (4); Amino acid metabolism > biosynthesis > aspartate family > aspartate-derived amino acids > methionine > S-methylmethionine cycle (13); Amino acid metabolism > biosynthesis > aspartate family > aspartate-derived amino acids > methionine > salvage pathway (11)
